Glycolysis / Gluconeogenesis in Paramecium tetraurelia strain d4-2
Subsystem of Path2Models BMID000000140938, a genome-scale metabolic model of Paramecium tetraurelia strain d4-2. It holds 32 reactions and 60 genes.
The model assigns no subsystems; reactions are grouped by the KEGG pathway of their KEGG reaction, so a group may be only a fragment of its pathway. Arrows are two-way because the pipeline did not curate directions.

1. D-fructose-1,6-bisphosphate D-glyceraldehyde-3-phosphate-lyase (glycerone-phosphate-forming) (MNXR2184_i), EC 4.1.2.13
   D-fructofuranose 1,6-bisphosphate(4-) <=> D-glyceraldehyde 3-phosphate + glycerone phosphate  (intracellular)
   Genes: GSPATT00023218001 or GSPATT00023967001 or GSPATT00025729001 or GSPATT00026594001
   KEGG R01068, R01070

2. D-glyceraldehyde-3-phosphate:NAD+ oxidoreductase (phosphorylating) (MNXR2549_i), EC 1.2.1.12, 1.2.1.13, 1.2.1.59
   H(+) + NADH(2-) + 3-phosphonato-D-glyceroyl phosphate(4-) <=> D-glyceraldehyde 3-phosphate + NAD(+) + phosphate  (intracellular)
   Genes: GSPATT00013616001 or GSPATT00016902001
   KEGG R01061

3. D-glyceraldehyde-3-phosphate aldose-ketose-isomerase (MNXR5115_i), EC 5.3.1.1
   glycerone phosphate <=> D-glyceraldehyde 3-phosphate  (intracellular)
   Genes: GSPATT00028925001 or GSPATT00033421001 or GSPATT00035829001
   KEGG R01015

4. D-glyceraldehyde-3-phosphate:NADP+ oxidoreductase (phosphorylating) (MNXR2550_i), EC 1.2.1.13, 1.2.1.59
   H(+) + 3-phosphonato-D-glyceroyl phosphate(4-) + NADPH <=> NADP(+) + D-glyceraldehyde 3-phosphate + phosphate  (intracellular)
   Genes: GSPATT00013616001 or GSPATT00016902001
   KEGG R01063

5. Acetaldehyde:NADP+ oxidoreductase (MNXR658_i), EC 1.2.1.3, 1.2.1.4, 1.2.1.5
   H2O + NADP(+) + acetaldehyde <=> 2 H(+) + acetate + NADPH  (intracellular)
   Genes: GSPATT00002104001 or GSPATT00012439001
   KEGG R00711

6. Acetaldehyde:NAD+ oxidoreductase (MNXR657_i), EC 1.17.1.4, 1.2.1.18, 1.2.1.19, 1.2.1.21, 1.2.1.22, 1.2.1.24, 1.2.1.28, 1.2.1.3, 1.2.1.31, 1.2.1.32, 1.2.1.36, 1.2.1.39, 1.2.1.41, 1.2.1.46, 1.2.1.47, 1.2.1.48, 1.2.1.5, 1.2.1.69, 1.2.1.8, 1.5.1.12
   H2O + acetaldehyde + NAD(+) <=> 2 H(+) + NADH(2-) + acetate  (intracellular)
   Genes: GSPATT00002104001 or GSPATT00012439001
   KEGG R00710

7. enzyme N6-(dihydrolipoyl)lysine:NAD+ oxidoreductase (MNXR60456_i), EC 1.8.1.4
   H(+) + NADH(2-) + Enzyme N6-(lipoyl)lysine <=> dihydrolipoylprotein + NAD(+)  (intracellular)
   Genes: GSPATT00023246001 or GSPATT00025706001 or GSPATT00002118001 or GSPATT00004489001 or GSPATT00006583001 or GSPATT00019551001 or GSPATT00022253001 or PTMB.81 or GSPATT00012197001 or GSPATT00012505001 or GSPATT00012833001 or GSPATT00014995001 or GSPATT00015615001 or GSPATT00031734001 or GSPATT00038697001 or GSPATT00002613001 or GSPATT00017277001 or GSPATT00019432001 or GSPATT00030398001 or GSPATT00032874001 or GSPATT00036529001
   KEGG R07618

8. acetyl-CoA:enzyme N6-(dihydrolipoyl)lysine S-acetyltransferase (MNXR15075_i), EC 2.3.1.12
   dihydrolipoylprotein + acetyl-CoA(4-) <=> CoA + [Dihydrolipoyllysine-residue acetyltransferase] S-acetyldihydrolipoyllysine  (intracellular)
   Genes: GSPATT00002613001 or GSPATT00017277001 or GSPATT00019432001 or GSPATT00023246001 or GSPATT00025706001 or GSPATT00030398001 or GSPATT00032874001 or GSPATT00036529001
   KEGG R02569

9. R03270 (MNXR59470_i), EC 1.2.4.1
   H(+) + [Dihydrolipoyllysine-residue acetyltransferase] S-acetyldihydrolipoyllysine + Thiamine diphosphate <=> 2-Hydroxyethyl-ThPP + Enzyme N6-(lipoyl)lysine  (intracellular)
   Genes: GSPATT00017277001 or GSPATT00019432001 or GSPATT00030398001 or GSPATT00032874001 or GSPATT00036529001 or GSPATT00002613001 or GSPATT00023246001 or GSPATT00025706001
   KEGG R03270

10. pyruvate:thiamin diphosphate acetaldehydetransferase (decarboxylating) (MNXR59103_i), EC 1.2.4.1, 2.2.1.6, 4.1.1.1
   H(+) + H(+) + pyruvate + Thiamine diphosphate <=> CO(2) + 2-Hydroxyethyl-ThPP  (intracellular)
   Genes: GSPATT00017277001 or GSPATT00019432001 or GSPATT00030398001 or GSPATT00032874001 or GSPATT00036529001 or GSPATT00002613001 or GSPATT00023246001 or GSPATT00025706001
   KEGG R00014

11. ATP:oxaloacetate carboxy-lyase (transphosphorylating;phosphoenolpyruvate-forming) (MNXR4383_i), EC 4.1.1.49
   CO(2) + ADP + phosphoenolpyruvate <=> ATP + oxaloacetate  (intracellular)
   Genes: GSPATT00013074001 or GSPATT00015084001 or GSPATT00015873001 or GSPATT00031820001
   KEGG R00341

12. GTP:oxaloacetate carboxy-lyase (adding GTP;phosphoenolpyruvate-forming) (MNXR55831_i), EC 4.1.1.32
   H(+) + oxaloacetate + GTP <=> CO(2) + GDP(2-) + phosphoenolpyruvate  (intracellular)
   Genes: GSPATT00013074001 or GSPATT00015084001 or GSPATT00015873001 or GSPATT00031820001
   KEGG R00431

13. pyruvate:ferredoxin 2-oxidoreductase (CoA-acetylating) (MNXR56605_i), EC 1.2.7.-, 1.2.7.1
   H(+) + CO(2) + reduced ferredoxin + acetyl-CoA(4-) <=> CoA + oxidized ferredoxin + pyruvate  (intracellular)
   Genes: GSPATT00002613001 or GSPATT00017277001 or GSPATT00019432001 or GSPATT00023246001 or GSPATT00025706001 or GSPATT00030398001 or GSPATT00032874001 or GSPATT00036529001
   KEGG R01196

14. ATP:pyruvate 2-O-phosphotransferase (MNXR4545_i), EC 2.7.1.40
   pyruvate + ATP <=> H(+) + ADP + phosphoenolpyruvate  (intracellular)
   Genes: GSPATT00004618001 or GSPATT00008328001 or GSPATT00013088001 or GSPATT00001168001 or GSPATT00002781001 or GSPATT00002851001 or GSPATT00004758001 or GSPATT00014906001
   KEGG R00200

15. 2-phospho-D-glycerate hydro-lyase (phosphoenolpyruvate-forming) (MNXR1898_i), EC 4.2.1.11
   H2O + phosphoenolpyruvate <=> 2-phospho-D-glycerate  (intracellular)
   Genes: GSPATT00004487001 or GSPATT00019191001
   KEGG R00658

16. 2-Phospho-D-glycerate 2,3-phosphomutase (MNXR4195_i), EC 5.4.2.1, 5.4.2.4
   3-phospho-D-glycerate <=> 2-phospho-D-glycerate  (intracellular)
   Genes: GSPATT00002010001 or GSPATT00014942001 or GSPATT00025568001 or GSPATT00030809001
   KEGG R01518

17. ITP:oxaloacetate carboxy-lyase (adding ITP; phosphoenolpyruvate-forming) (MNXR57656_i), EC 4.1.1.32, 4.1.1.49
   H(+) + CO(2) + phosphoenolpyruvate + IDP <=> ITP(3-) + oxaloacetate  (intracellular)
   Genes: GSPATT00013074001 or GSPATT00015084001 or GSPATT00015873001 or GSPATT00031820001
   KEGG R00726

18. ATP:D-fructose-6-phosphate 1-phosphotransferase (MNXR39694_i), EC 2.7.1.11
   H(+) + D-fructofuranose 1,6-bisphosphate(4-) + ADP <=> ATP + beta-D-fructofuranose 6-phosphate(2-)  (intracellular)
   Genes: GSPATT00012509001 or GSPATT00026938001
   KEGG R00756, R04779

19. alpha-D-Glucose 6-phosphate ketol-isomerase (MNXR35757_i), EC 5.3.1.9
   beta-D-fructofuranose 6-phosphate(2-) <=> alpha-D-glucose 6-phosphate(2-)  (intracellular)
   Genes: GSPATT00011294001
   KEGG R02740

20. alpha-D-Glucose 1-phosphate 1,6-phosphomutase (MNXR34277_i), EC 5.4.2.10, 5.4.2.2, 5.4.2.5, 5.4.2.6, 5.4.2.8
   alpha-D-glucose 6-phosphate(2-) <=> alpha-D-glucose 1-phosphate(2-)  (intracellular)
   Genes: GSPATT00000627001 or GSPATT00032405001
   KEGG R00959

21. alpha-D-Glucose 6-phosphate ketol-isomerase (MNXR6501_i), EC 5.1.3.15, 5.3.1.9
   alpha-D-glucose 6-phosphate(2-) <=> beta-D-glucose 6-phosphate(2-)  (intracellular)
   Genes: GSPATT00011294001
   KEGG R02739

22. D-glucose-6-phosphate aldose-ketose-isomerase (MNXR31472_i), EC 5.3.1.9
   beta-D-fructofuranose 6-phosphate(2-) <=> beta-D-glucose 6-phosphate(2-)  (intracellular)
   Genes: GSPATT00011294001
   KEGG R00771, R03321

23. ATP:beta-D-glucose 6-phosphotransferase (MNXR5673_i), EC 2.7.1.1, 2.7.1.2
   H(+) + beta-D-glucose 6-phosphate(2-) + ADP <=> beta-D-glucose + ATP  (intracellular)
   Genes: GSPATT00022149001
   KEGG R01600

24. Polyphosphate:D-glucose 6-phosphotransferase (MNXR14975_i), EC 2.7.1.63
   beta-D-glucose + an oligophosphate <=> an oligophosphate + beta-D-glucose 6-phosphate(2-)  (intracellular)
   Genes: GSPATT00022149001
   KEGG R02187

25. Polyphosphate:D-glucose 6-phosphotransferase (MNXR14977_i), EC 2.7.1.63
   an oligophosphate + alpha-D-glucose <=> an oligophosphate + alpha-D-glucose 6-phosphate(2-)  (intracellular)
   Genes: GSPATT00022149001
   KEGG R02189

26. ATP:alpha-D-glucose 6-phosphotransferase (MNXR14890_i), EC 2.7.1.1, 2.7.1.2
   H(+) + alpha-D-glucose 6-phosphate(2-) + ADP <=> ATP + alpha-D-glucose  (intracellular)
   Genes: GSPATT00022149001
   KEGG R01786

27. alpha-D-Glucose 6-phosphate phosphohydrolase (MNXR14892_i), EC 3.1.3.9
   H2O + alpha-D-glucose 6-phosphate(2-) <=> phosphate + alpha-D-glucose  (intracellular)
   Genes: GSPATT00022149001
   KEGG R01788

28. ADP:D-glucose 6-phosphotransferase (MNXR18584_i), EC 2.7.1.147
   H(+) + AMP + alpha-D-glucose 6-phosphate(2-) <=> ADP + alpha-D-glucose  (intracellular)
   Genes: GSPATT00022149001
   KEGG R09085

29. ADP:D-glucose 6-phosphotransferase (MNXR18585_i), EC 2.7.1.147
   H(+) + AMP + beta-D-glucose 6-phosphate(2-) <=> beta-D-glucose + ADP  (intracellular)
   Genes: GSPATT00022149001
   KEGG R09086

30. D-Fructose-1,6-bisphosphate 1-phosphohydrolase (MNXR39683_i), EC 3.1.3.11
   H2O + D-fructofuranose 1,6-bisphosphate(4-) <=> beta-D-fructofuranose 6-phosphate(2-) + phosphate  (intracellular)
   Genes: GSPATT00012509001 or GSPATT00026938001
   KEGG R00762, R04780

31. ADP:D-fructose-6-phosphate 1-phosphotransferase (MNXR39702_i), EC 2.7.1.146
   H(+) + AMP + D-fructofuranose 1,6-bisphosphate(4-) <=> ADP + beta-D-fructofuranose 6-phosphate(2-)  (intracellular)
   Genes: GSPATT00012509001 or GSPATT00026938001
   KEGG R05805, R09084

32. ATP:3-phospho-D-glycerate 1-phosphotransferase (MNXR4189_i), EC 2.7.2.3
   3-phosphonato-D-glyceroyl phosphate(4-) + ADP <=> 3-phospho-D-glycerate + ATP  (intracellular)
   Genes: GSPATT00021618001 or GSPATT00023302001 or GSPATT00026388001 or GSPATT00030650001
   KEGG R01512